Organism: Mobiluncus mulieris ATCC 35239. Proteins placed by automatic annotation (unreviewed entries).

Sub-pathway: L-homoserine from L-aspartate
Step 1 of 3: aspartate kinase (EC 2.7.2.4). Genes: lysC (HMPREF0580_0256, E0QMZ2)
  L-aspartate + ATP = 4-phospho-L-aspartate + ADP [RHEA:23776]
Step 2 of 3: aspartate-semialdehyde dehydrogenase (EC 1.2.1.11). Genes: asd (HMPREF0580_0255, E0QMZ1)
  L-aspartate 4-semialdehyde + phosphate + NADP(+) = 4-phospho-L-aspartate + NADPH + H(+) [RHEA:24284]
Step 3 of 3: homoserine dehydrogenase (EC 1.1.1.3). Genes: thrA (HMPREF0580_2298, E0QTT3)
  L-homoserine + NAD(+) = L-aspartate 4-semialdehyde + NADH + H(+) [RHEA:15757]
  L-homoserine + NADP(+) = L-aspartate 4-semialdehyde + NADPH + H(+) [RHEA:15761]

Sub-pathway: O-acetyl-L-homoserine from L-homoserine
Step 1 of 1: homoserine O-acetyltransferase (EC 2.3.1.31). Genes: metX (HMPREF0580_2342, E0QTX7)
  L-homoserine + acetyl-CoA = O-acetyl-L-homoserine + CoA [RHEA:13701]

Not placed at a step:
Other members. Genes: metE (HMPREF0580_2341, E0QTX6)

Pathway: L-methionine biosynthesis via de novo pathway (amino-acid biosynthesis) in Mobiluncus mulieris ATCC 35239.
